Organism: Lactuca sativa
Source: MapMan bin assignment (PLAZA 5.0)

Genes assigned to this bin (2):
- Lsat_1_v5_gn_3_102381
- Lsat_1_v5_gn_3_86221

MapMan bin: RNA processing > messenger ribonucleoparticle (mRNP) export > TREX/THO mRNP trafficking complex > THO subcomplex > component THOC2/Tho2
Identifier: 16.10.1.1.2
Parent bin: RNA processing > messenger ribonucleoparticle (mRNP) export > TREX/THO mRNP trafficking complex > THO subcomplex
